Carbohydrate-active enzymes of one genome, by CAZy family (locus or protein name [GenBank protein]).
Glycoside Hydrolases (GH) in 28 proteins; GlycosylTransferases (GT) in 46 proteins; Carbohydrate Esterases (CE) in 3 proteins; Carbohydrate-Binding Modules (CBM) in 4 proteins

GH3
  FMA36_03345 [QHC34669.1]
  FMA36_02660 [QHC34551.1]
GH5
  FMA36_00625 [QHC36956.1]
GH8
  FMA36_02690 [QHC34555.1]
GH13
  FMA36_14595 (TreY) [QHC36567.1]
GH20
  FMA36_00455 [QHC34187.1]
GH23
  FMA36_07930 [QHC35437.1]
  FMA36_13995 [QHC36462.1]
  FMA36_03670 [QHC34727.1]
  FMA36_16305 [QHC36864.1]
  FMA36_11955 [QHC36115.1]
  FMA36_07265 [QHC35321.1]
  FMA36_03340 [QHC37014.1]
  FMA36_06805 [QHC35247.1]
  FMA36_01180 [QHC34307.1]
GH31
  FMA36_04505 [QHC34860.1]
GH37
  FMA36_05245 (TreF) [QHC37051.1]
GH68
  FMA36_06425 [QHC35187.1]
GH77
  FMA36_14600 (MalQ) [QHC36568.1]
GH102
  FMA36_01990 [QHC34439.1]
GH103
  FMA36_12230 [QHC37196.1]
GH144
  FMA36_14485 [QHC37243.1]
GH186
  FMA36_04385 [QHC37034.1]
GHnc
  FMA36_17770 [QHC37422.1]
  FMA36_06545 [QHC35207.1]
GT2
  FMA36_03510 (fragment) [QHC34699.1]
  FMA36_02680 (BcsA) [QHC34554.1]
  FMA36_03395 [QHC34679.1]
  FMA36_00595 [QHC34213.1]
  FMA36_03435 [QHC34686.1]
  FMA36_11050 (BcsA) [QHC35960.1]
  FMA36_14215 [QHC36500.1]
  FMA36_04550 [QHC37039.1]
  FMA36_05210 [QHC34984.1]
  FMA36_13640 (BcsA) [QHC36402.1]
  FMA36_04495 [QHC34858.1]
  FMA36_00605 [QHC34215.1]
  FMA36_05965 [QHC35109.1]
  FMA36_06780 [QHC35242.1]
  FMA36_05780 [QHC35079.1]
  FMA36_03530 (BcsA) [QHC34703.1]
  FMA36_04380 (MdoH) [QHC34840.1]
  FMA36_07085 [QHC35289.1]
GT2+GTnc
  FMA36_14880 [QHC36618.1]
GT4
  FMA36_08495 [QHC37125.1]
  FMA36_11855 [QHC36097.1]
  FMA36_03235 [QHC37010.1]
  FMA36_03295 [QHC34662.1]
  FMA36_13500 [QHC36378.1]
  FMA36_00565 [QHC34209.1]
  FMA36_04540 [QHC34866.1]
  FMA36_18845 [QHC37596.1]
  FMA36_03220 [QHC34649.1]
  FMA36_00600 [QHC34214.1]
GT5
  FMA36_14620 (GlgA) [QHC36572.1]
GT9
  FMA36_12570 [QHC36220.1]
  FMA36_08505 [QHC35524.1]
GT17+CBM47
  FMA36_05440 [QHC35019.1]
GT19
  FMA36_12550 [QHC36216.1]
GT20
  FMA36_01575 [QHC34367.1]
  FMA36_03990 [QHC34779.1]
GT21
  FMA36_07905 [QHC35432.1]
GT26
  FMA36_00575 [QHC34211.1]
GT28
  FMA36_11610 (MurG) [QHC36053.1]
GT30
  FMA36_12655 [QHC36235.1]
GT51
  FMA36_04980 [QHC34944.1]
GT70
  FMA36_00610 (fragment) [QHC34216.1]
GT119
  FMA36_03090 (RodA) [QHC34626.1]
  FMA36_11615 [QHC36054.1]
GTnc
  FMA36_04500 [QHC34859.1]
CE4
  FMA36_01700 (PuuE) [QHC34388.1]
CE9
  FMA36_14835 (NagA) [QHC36609.1]
CE11
  FMA36_11575 [QHC36046.1]
CBM48+GH13
  FMA36_14610 (GlgX) [QHC36570.1]
  FMA36_14605 (TreZ) [QHC36569.1]
  FMA36_14615 (GlgB) [QHC36571.1]

Together, these records describe Komagataeibacter xylinus CGMCC 17276.